Protein biosynthesis > ribosome biogenesis > large ribosomal subunit (LSU) > LSU proteome > component RPL38
Salvia bowleyana, MapMan bin assignment (PLAZA 5.0)

Identifier: 17.1.2.1.41
Parent bin: Protein biosynthesis > ribosome biogenesis > large ribosomal subunit (LSU) > LSU proteome

Genes assigned to this bin (10):
SalBow1G1847 SalBow3G3855 SalBow6G0185 SalBow8G1821 SalBow2G2460 SalBow4G2818 SalBow6G3713 SalBow8G5303 SalBow1G5643 SalBow3G4234
